Organism: Methanococcus voltae A3. Proteins placed by automatic annotation (unreviewed entries).

Member: aspartate 1-decarboxylase (EC 4.1.1.11); tyrosine decarboxylase (EC 4.1.1.25). Genes: mfnA (Mvol_1332, D7DV28)
  L-aspartate + H(+) = beta-alanine + CO2 [RHEA:19497]
  L-tyrosine + H(+) = tyramine + CO2 [RHEA:14345]
Member: (5-formylfuran-3-yl)methyl phosphate synthase (EC 4.2.3.153). Genes: mfnB (Mvol_0288, D7DS38)
  2 D-glyceraldehyde 3-phosphate = 4-(hydroxymethyl)-2-furancarboxaldehyde phosphate + phosphate + 2 H2O [RHEA:43536]

Pathway: methanofuran biosynthesis (cofactor biosynthesis) in Methanococcus voltae A3.
